Pathway: Pentose phosphate pathway - Dromaius novaehollandiae (emu)
KEGG pathway dne00030
Organism: Dromaius novaehollandiae (emu) (Eukaryotes > Animals > Birds > Palaeognathae)
Genes are placed on KEGG's reference pathway by orthology. The organism may not use every step.
Class: Metabolism > Carbohydrate metabolism

## Pentose phosphate pathway (Pentose phosphate cycle) (module M00004, complete in this genome)
Step 1: beta-D-Glucose 6-phosphate => D-Glucono-1,5-lactone 6-phosphate. beta-D-Glucose 6-phosphate + NADP+ <=> D-Glucono-1,5-lactone 6-phosphate + NADPH + H+ (R02736, EC 1.1.1.363, 1.1.1.49). Catalysed by hexose-6-phosphate dehydrogenase: H6PD (112980546).
Step 2: D-Glucono-1,5-lactone 6-phosphate => 6-Phospho-D-gluconate. D-Glucono-1,5-lactone 6-phosphate + H2O <=> 6-Phospho-D-gluconate (R02035, EC 3.1.1.31). Catalysed by 6-phosphogluconolactonase: PGLS (112992108); hexose-6-phosphate dehydrogenase: H6PD.
Step 3: 6-Phospho-D-gluconate => D-Ribulose 5-phosphate. 6-Phospho-D-gluconate + NADP+ <=> D-Ribulose 5-phosphate + CO2 + NADPH + H+ (R01528, EC 1.1.1.44). Catalysed by 6-phosphogluconate dehydrogenase: PGD (112980572). Alternatively: 6-Phospho-D-gluconate + NAD+ <=> D-Ribulose 5-phosphate + CO2 + NADH + H+ (R10221, EC 1.1.1.343). Catalysed by 6-phosphogluconate dehydrogenase: PGD.
Step 4: D-Ribulose 5-phosphate <=> D-Xylulose 5-phosphate (R01529, EC 5.1.3.1). Catalysed by ribulose-phosphate 3-epimerase: RPE (112994015).
Step 5: From the product of step 3: D-Ribulose 5-phosphate <=> D-Ribose 5-phosphate. D-Ribose 5-phosphate <=> D-Ribulose 5-phosphate (R01056, EC 5.3.1.6). Catalysed by ribose 5-phosphate isomerase A: RPIA (112990780).
Step 6: D-Ribose 5-phosphate + D-Xylulose 5-phosphate <=> Sedoheptulose 7-phosphate + D-Glyceraldehyde 3-phosphate. Sedoheptulose 7-phosphate + D-Glyceraldehyde 3-phosphate <=> D-Ribose 5-phosphate + D-Xylulose 5-phosphate (R01641, EC 2.2.1.1). Catalysed by transketolase: TKT (112984740).
Step 7: Sedoheptulose 7-phosphate + D-Glyceraldehyde 3-phosphate <=> D-Erythrose 4-phosphate + D-Fructose 6-phosphate (R08575, EC 2.2.1.2). Catalysed by transaldolase: TALDO1 (112989509).
Step 8: D-Erythrose 4-phosphate + D-Xylulose 5-phosphate <=> D-Fructose 6-phosphate + D-Glyceraldehyde 3-phosphate. D-Fructose 6-phosphate + D-Glyceraldehyde 3-phosphate <=> D-Erythrose 4-phosphate + D-Xylulose 5-phosphate (R01067, EC 2.2.1.1). Catalysed by transketolase: TKT.
Step 9: D-Fructose 6-phosphate <=> alpha-D-Glucose 6-phosphate. alpha-D-Glucose 6-phosphate <=> D-Fructose 6-phosphate (R13199, EC 5.3.1.9). Catalysed by glucose-6-phosphate isomerase: GPI (112987675).
Step 10: alpha-D-Glucose 6-phosphate <=> beta-D-Glucose 6-phosphate (R02739, EC 5.3.1.9). Catalysed by glucose-6-phosphate isomerase: GPI.

## Further reactions
* D-Fructose 6-phosphate => D-Fructose 1,6-bisphosphate. ATP + D-Fructose 6-phosphate <=> ADP + D-Fructose 1,6-bisphosphate (R00756, EC 2.7.1.11). Catalysed by 6-phosphofructokinase 1: PFKL (112983459), PFKP (112984031), PFKM (112995461).
* D-Fructose 1,6-bisphosphate <=> D-Glyceraldehyde 3-phosphate. D-Fructose 1,6-bisphosphate <=> Glycerone phosphate + D-Glyceraldehyde 3-phosphate (R01068, EC 4.1.2.13). Catalysed by fructose-bisphosphate aldolase, class I: ALDOA (112979957), ALDOB (112984845), ALDOC (112986392).
* D-Ribose 5-phosphate <=> 5-Phospho-alpha-D-ribose 1-diphosphate. ATP + D-Ribose 5-phosphate <=> AMP + 5-Phospho-alpha-D-ribose 1-diphosphate (R01049, EC 2.7.6.1). Catalysed by ribose-phosphate pyrophosphokinase: 112989673, PRPS2 (112993539).
* D-Fructose 1,6-bisphosphate => D-Fructose 6-phosphate. D-Fructose 1,6-bisphosphate + H2O <=> D-Fructose 6-phosphate + Orthophosphate (R00762, EC 3.1.3.11). Catalysed by fructose-1,6-bisphosphatase I: 112978751, 112978796.
* alpha-D-Glucose 6-phosphate <=> beta-D-Fructose 6-phosphate (R02740, EC 5.3.1.9). Catalysed by glucose-6-phosphate isomerase: GPI.
* D-Gluconic acid => 6-Phospho-D-gluconate. ATP + D-Gluconic acid <=> ADP + 6-Phospho-D-gluconate (R01737, EC 2.7.1.12). Catalysed by gluconokinase: IDNK (112978765).
* D-Glycerate => 2-Phospho-D-glycerate. D-Glycerate + ATP <=> 2-Phospho-D-glycerate + ADP (R08572, EC 2.7.1.165). Catalysed by glycerate 2-kinase: GLYCTK (112986946).
* D-Glucono-1,5-lactone => D-Gluconic acid. D-Glucono-1,5-lactone + H2O <=> D-Gluconic acid (R01519, EC 3.1.1.17). Catalysed by gluconolactonase: 112988458, 112988459.
* D-Ribose <=> D-Ribose 5-phosphate. ATP + D-Ribose <=> ADP + D-Ribose 5-phosphate (R01051, EC 2.7.1.15). Catalysed by ribokinase: RBKS (112995919).
* alpha-D-Ribose 1-phosphate <=> D-Ribose 5-phosphate (R01057, EC 5.4.2.2, 5.4.2.7). Catalysed by phosphoglucomutase: PGM1 (112990100); phosphoglucomutase / phosphopentomutase: PGM2 (112979498).
* Sedoheptulose => Sedoheptulose 7-phosphate. ATP + Sedoheptulose <=> ADP + Sedoheptulose 7-phosphate (R01844, EC 2.7.1.14). Catalysed by sedoheptulokinase: SHPK (112983939).
* 2-Deoxy-D-ribose 1-phosphate <=> 2-Deoxy-D-ribose 5-phosphate (R02749, EC 5.4.2.7). Catalysed by phosphoglucomutase / phosphopentomutase: PGM2.
* 2-Deoxy-D-ribose 5-phosphate <=> D-Glyceraldehyde 3-phosphate. 2-Deoxy-D-ribose 5-phosphate <=> D-Glyceraldehyde 3-phosphate + Acetaldehyde (R01066, EC 4.1.2.4). Catalysed by deoxyribose-phosphate aldolase: DERA (112993379).
* Deoxyribose <=> 2-Deoxy-D-ribose 5-phosphate. 2-Deoxy-D-ribose 5-phosphate + ADP <=> Deoxyribose + ATP (R02750, EC 2.7.1.15). Catalysed by ribokinase: RBKS.

## Modules complete in this genome
* Pentose phosphate pathway (Pentose phosphate cycle) (M00004)
* PRPP biosynthesis, ribose-5P => PRPP (M00005)
* Pentose phosphate pathway, oxidative phase, glucose-6P => ribulose-5P (M00006)
* Pentose phosphate pathway, non-oxidative phase, fructose-6P => ribose-5P (M00007)
